RNA biosynthesis > transcriptional regulation > NF-Y transcription factor complex
Brachypodium distachyon, MapMan bin assignment (PLAZA 5.0)

Identifier: 15.5.49
Parent bin: RNA biosynthesis > transcriptional regulation
Child terms with annotated genes: RNA biosynthesis > transcriptional regulation > NF-Y transcription factor complex > component NF-YA (7); RNA biosynthesis > transcriptional regulation > NF-Y transcription factor complex > component NF-YB (13); RNA biosynthesis > transcriptional regulation > NF-Y transcription factor complex > component NF-YC (10)

RNA biosynthesis > transcriptional regulation > NF-Y transcription factor complex > component NF-YA (7):
LOC100827854 LOC100832222 LOC100833622 LOC100842793 LOC100844028 LOC100846874 LOC100846922

RNA biosynthesis > transcriptional regulation > NF-Y transcription factor complex > component NF-YB (13):
LOC100833263, LOC104582203, LOC100834885, LOC100833879, LOC100834809, LOC100828852, LOC100831223, LOC100841645, LOC100833792, Bradi3g17987, LOC100831766, LOC100830019, LOC112270874

RNA biosynthesis > transcriptional regulation > NF-Y transcription factor complex > component NF-YC (10):
- LOC100823938 (nuclear transcription factor Y subunit C-3-like)
- LOC100825213 (nuclear transcription factor Y subunit C-4)
- LOC100825521 (nuclear transcription factor Y subunit C-4)
- LOC100826143 (nuclear transcription factor Y subunit C-2)
- LOC100826453 (nuclear transcription factor Y subunit C-2)
- LOC100832359 (nuclear transcription factor Y subunit C-6)
- LOC100836803 (nuclear transcription factor Y subunit C-2)
- LOC100838294 (nuclear transcription factor Y subunit C-4)
- LOC100840477 (nuclear transcription factor Y subunit C-4)
- LOC100842288 (nuclear transcription factor Y subunit C-6)
